3-deoxy-D-manno-octulosonate biosynthesis in Paenirhizobium naphthalenivorans

Class: Carbohydrate biosynthesis. Proteins placed by automatic annotation (unreviewed entries).

Sub-pathway: 3-deoxy-D-manno-octulosonate from D-ribulose 5-phosphate
Step 2 of 3: 3-deoxy-8-phosphooctulonate synthase (EC 2.5.1.55). Genes: kdsA (RNA01_01940, A0A512HCU0)
  D-arabinose 5-phosphate + phosphoenolpyruvate + H2O = 3-deoxy-alpha-D-manno-2-octulosonate-8-phosphate + phosphate [RHEA:14053]
